Mycolic acid biosynthesis in Actinopolyspora lacussalsi subsp. righensis

Class: Lipid metabolism. Proteins placed by automatic annotation (unreviewed entries).

Member: enoyl-[acyl-carrier-protein] reductase (NADH) (EC 1.3.1.9). Genes: SAMN04487904_11483 (A0A1I7C4K5)
  a 2,3-saturated acyl-[ACP] + NAD(+) = a (2E)-enoyl-[ACP] + NADH + H(+) [RHEA:10240]
